D-Amino acid metabolism - Acinetobacter indicus
KEGG pathway aid00470
Organism: Acinetobacter indicus (Prokaryotes > Bacteria > other Gammaproteobacteria > Acinetobacter)
Derived from the reference map by orthology, which does not show that the pathway is active here.
Class: Metabolism > Metabolism of other amino acids

Reactions:
- L-Alanine <=> D-Alanine (R00401, EC 5.1.1.1). Catalysed by alanine racemase: alr (CTZ23_05845), alr (CTZ23_12120).
- D-Alanine => D-Alanyl-D-alanine. ATP + 2 D-Alanine <=> ADP + Orthophosphate + D-Alanyl-D-alanine (R01150, EC 6.3.2.4). Catalysed by D-alanine-D-alanine ligase: CTZ23_00620.
- D-Glutamine => D-Glutamate. D-Glutamine + H2O <=> D-Glutamate + Ammonia (R01579, EC 3.5.1.2). Catalysed by glutaminase: CTZ23_04225.
- D-Glutamate => UDP-N-acetylmuramoyl-L-alanyl-D-glutamate. ATP + UDP-N-acetylmuramoyl-L-alanine + D-Glutamate <=> ADP + Orthophosphate + UDP-N-acetylmuramoyl-L-alanyl-D-glutamate (R02783, EC 6.3.2.9). Catalysed by UDP-N-acetylmuramoylalanine--D-glutamate ligase: CTZ23_14075.
- L-Glutamate <=> D-Glutamate (R00260, EC 5.1.1.3). Catalysed by glutamate racemase: murI (CTZ23_13435).
- D-Phenylalanine => Phenylpyruvate. D-Phenylalanine + H2O + Quinone <=> Phenylpyruvate + Ammonia + Hydroquinone (R01374, EC 1.4.5.1). Catalysed by D-amino-acid dehydrogenase: CTZ23_07815, CTZ23_12125.
- LL-2,6-Diaminoheptanedioate <=> meso-2,6-Diaminoheptanedioate (R02735, EC 5.1.1.7). Catalysed by diaminopimelate epimerase: CTZ23_10190.
- meso-2,6-Diaminoheptanedioate => L-Lysine. meso-2,6-Diaminoheptanedioate <=> L-Lysine + CO2 (R00451, EC 4.1.1.20). Catalysed by diaminopimelate decarboxylase: lysA (CTZ23_10195).
